UDP-alpha-D-glucuronate biosynthesis in Leptospira tipperaryensis

Class: Nucleotide-sugar biosynthesis. Proteins placed by automatic annotation (unreviewed entries).

Sub-pathway: UDP-alpha-D-glucuronate from UDP-alpha-D-glucose
Step 1 of 1: UDP-glucose 6-dehydrogenase (EC 1.1.1.22). Genes: A0128_14470 (A0A1D7UZD2)
  UDP-alpha-D-glucose + 2 NAD(+) + H2O = UDP-alpha-D-glucuronate + 2 NADH + 3 H(+) [RHEA:23596]
